Protoporphyrin-IX biosynthesis in Oryza sativa Japonica Group

Class: Porphyrin-containing compound metabolism. Proteins placed by automatic annotation (unreviewed entries).

Sub-pathway: protoporphyrinogen-IX from coproporphyrinogen-III (O2 route)
Step 1 of 1: coproporphyrinogen oxidase (EC 1.3.3.3). Genes: Os04g0610800 (A0A0P0WF16)
  coproporphyrinogen III + O2 + 2 H(+) = protoporphyrinogen IX + 2 CO2 + 2 H2O [RHEA:18257]

Sub-pathway: protoporphyrin-IX from protoporphyrinogen-IX
Step 1 of 1: protoporphyrinogen oxidase (EC 1.3.3.4). Genes: Os04g0490100 (A0A0N7KJA0)
  protoporphyrinogen IX + 3 O2 = protoporphyrin IX + 3 H2O2 [RHEA:25576]

Not placed at a step:
Other members. Genes: Os02g0168800 (A0A0P0VFC8)
